Selenocompound metabolism - Streptococcus uberis
KEGG pathway sub00450
Organism: Streptococcus uberis (Prokaryotes > Bacteria > Bacilli > Streptococcus)
Genes are placed on KEGG's reference pathway by orthology. The organism may not use every step.
Class: Metabolism > Metabolism of other amino acids

Reactions
  L-Selenocysteine => L-Alanine + Hydrogen selenide. L-Selenocysteine + Reduced acceptor <=> Hydrogen selenide + L-Alanine + Acceptor (R03599, EC 4.4.1.16). Catalysed by cysteine desulfurase / selenocysteine lyase: csdB (SUB0345).
  L-Selenocystathionine => Selenohomocysteine. L-Selenocystathionine + H2O <=> Selenohomocysteine + Ammonia + Pyruvate (R04941, EC 4.4.1.13). Catalysed by cysteine-S-conjugate beta-lyase: SUB0427.
  L-Selenomethionine => Selenomethionyl-tRNA(Met). ATP + L-Selenomethionine + tRNA(Met) <=> AMP + Diphosphate + Selenomethionyl-tRNA(Met) (R04773, EC 6.1.1.10). Catalysed by methionyl-tRNA synthetase: metG (SUB0459).
  Selenite => Hydrogen selenide. Hydrogen selenide + 3 NADP+ + 3 H2O <=> Selenite + 3 NADPH + 5 H+ (R03596, EC 1.8.1.9). Catalysed by thioredoxin reductase (NADPH): SUB1412.
  Methylselenic acid => Methaneselenol. 2 NADPH + 2 H+ + Methylselenic acid <=> 2 NADP+ + 2 H2O + Methaneselenol (R09372, EC 1.8.1.9). Catalysed by thioredoxin reductase (NADPH): SUB1412.

Compounds on the reference map, across all species
Protein; L-Alanine; Hydrogen selenide; Dimethyl selenide; Selenophosphoric acid; L-Selenomethionine; Selenomethionyl-tRNA(Met); Selenite; Adenylyl selenate; L-Selenocysteine; Se-Methyl-L-selenocysteine; Se-Methylselenomethionine; gamma-Glutamyl-Se-methylselenocysteine; Selenate; Selenohomocysteine; L-Selenocystathionine; Methaneselenol; L-Seryl-tRNA(Sec); L-Selenocysteinyl-tRNA(Sec); O-Phosphoseryl-tRNA(Sec); Selenodiglutathione; Glutathioselenol; Trimethylselenonium; 1-Methylseleno-N-acetyl-D-galactosamine; Methylselenic acid; Methylselenopyruvate; Methylselenocysteine Se-oxide
